Regulon: 676718122 targets
Species: Sisymbrium irio
Database: PlantRegMap
Method: promoter scan with the factor's binding motif, no further support

Genes with the motif in their promoter (350):
676784348, 676724162, 676756488, 676719462, 676791828, 676784210, 676707432, 676773642, 676706966, 676793186, 676748536, 676756306, 676770706, 676722334, 676720944, 676787314, 676706590, 676698164, 676722150, 676787848, 676722740, 676761604, 676749352, 676739494, 676779012,
676740974, 676710084, 676743912, 676705792, 676771250, 676708602, 676717128, 676700044, 676745876, 676728134, 676778152, 676705966, 676736694, 676770552, 676789246, 676758428, 676749590, 676779936, 676731558, 676725530, 676740454, 676748950, 676736866, 676766724, 676728188,
676754096, 676791414, 676727762, 676741564, 676717968, 676769206, 676716068, 676780664, 676776444, 676742412, 676773550, 676745366, 676737550, 676765970, 676710056, 676754916, 676699302, 676713958, 676767684, 676779802, 676779234, 676775960, 676746712, 676780238, 676721828,
676698894, 676764336, 676756982, 676702036, 676700276, 676792046, 676763374, 676749750, 676782248, 676726482, 676705622, 676715944, 676709206, 676728668, 676794132, 676721454, 676749994, 676713286, 676750884, 676730818, 676784350, 676771436, 676709770, 676701230, 676705078,
676720128, 676759980, 676745868, 676711430, 676707828, 676761512, 676773254, 676747312, 676777422, 676775930, 676708734, 676747262, 676762054, 676708794, 676754068, 676788982, 676699702, 676784940, 676794860, 676727998, 676715106, 676747522, 676715218, 676787572, 676724808,
676763382, 676755374, 676725944, 676714936, 676776316, 676717394, 676779574, 676794300, 676759126, 676730014, 676736078, 676781926, 676703982, 676721732, 676707624, 676778548, 676790152, 676777864, 676794476, 676783808, 676712376, 676790214, 676733850, 676769878, 676788756,
676751006, 676755986, 676723444, 676708570, 676783500, 676761542, 676733200, 676773658, 676782434, 676751184, 676751518, 676697118, 676780680, 676771444, 676744144, 676721822, 676769204, 676746778, 676763586, 676702888, 676734568, 676719952, 676724400, 676714608, 676736756,
676725150, 676747542, 676790336, 676767846, 676703132, 676791242, 676763734, 676786056, 676769744, 676724374, 676791854, 676724594, 676778918, 676714030, 676740248, 676782062, 676704180, 676704834, 676781476, 676743356, 676768290, 676707786, 676720526, 676794110, 676738358,
676759010, 676772894, 676709672, 676719416, 676741222, 676724912, 676732074, 676777384, 676780682, 676775490, 676775110, 676755722, 676768064, 676793096, 676751012, 676785292, 676743794, 676718354, 676712378, 676777166, 676722958, 676779034, 676700174, 676777366, 676730430,
676729988, 676706390, 676778814, 676762544, 676751210, 676746926, 676763350, 676777060, 676723446, 676757226, 676784140, 676711428, 676708280, 676749704, 676770898, 676768706, 676737298, 676776352, 676741508, 676794430, 676752936, 676727674, 676747898, 676697026, 676743910,
676783408, 676757608, 676760640, 676732646, 676731034, 676731972, 676762836, 676768398, 676728228, 676703682, 676782394, 676789354, 676700906, 676747132, 676731422, 676730082, 676712778, 676700414, 676765852, 676764008, 676717584, 676794092, 676792600, 676730186, 676783410,
676749350, 676704608, 676760964, 676753886, 676771366, 676724296, 676770114, 676771124, 676788922, 676702772, 676730558, 676759272, 676748062, 676715108, 676722734, 676764014, 676758520, 676728224, 676778466, 676712774, 676702562, 676768240, 676719824, 676704586, 676779576,
676709652, 676756880, 676784780, 676793044, 676729608, 676755626, 676786552, 676757856, 676758892, 676782642, 676714940, 676699816, 676716642, 676751440, 676745558, 676762626, 676703496, 676781264, 676711670, 676709374, 676752924, 676794432, 676754918, 676753494, 676702940,
676779010, 676745468, 676720852, 676784980, 676774834, 676749422, 676751158, 676708286, 676757358, 676746734, 676716930, 676703070, 676704860, 676745328, 676700574, 676720176, 676789464, 676717152, 676771488, 676730716, 676784998, 676756768, 676775582, 676768252, 676764750
